S-adenosylmethioninamine biosynthesis in Alternaria burnsii

Class: Amine and polyamine biosynthesis. Proteins placed by automatic annotation (unreviewed entries).

Other members. Genes: GT037_002244 (A0A8H7BFR1)
